Organism: Zostera marina
Source: MapMan bin assignment (PLAZA 5.0)

Genes assigned to this bin (1):
- Zosma03g00390

MapMan bin: Cell cycle organisation > mitosis and meiosis > meiotic recombination > DNA strand exchange > RAD51c-XRCC3 accessory DSB repair heterodimer > component XRCC3
Identifier: 13.3.5.4.3.2
Parent bin: Cell cycle organisation > mitosis and meiosis > meiotic recombination > DNA strand exchange > RAD51c-XRCC3 accessory DSB repair heterodimer
